Organism: Bacteroides coprosuis DSM 18011. Proteins placed by automatic annotation (unreviewed entries).

Sub-pathway: L-histidine from 5-phospho-alpha-D-ribose 1-diphosphate
Step 1 of 9: ATP phosphoribosyltransferase (EC 2.4.2.17). Genes: hisG (Bcop_0953, F3ZUJ5)
  1-(5-phospho-beta-D-ribosyl)-ATP + diphosphate = 5-phospho-alpha-D-ribose 1-diphosphate + ATP [RHEA:18473]
Step 4 of 9: 1-(5-phosphoribosyl)-5-[(5-phosphoribosylamino)methylideneamino]imidazole-4-carboxamide isomerase (EC 5.3.1.16). Genes: hisA (Bcop_0957, F3ZUJ9)
  1-(5-phospho-beta-D-ribosyl)-5-[(5-phospho-beta-D-ribosylamino)methylideneamino]imidazole-4-carboxamide = 5-[(5-phospho-1-deoxy-D-ribulos-1-ylimino)methylamino]-1-(5-phospho-beta-D-ribosyl)imidazole-4-carboxamide [RHEA:15469]
Step 5 of 9: imidazole glycerol-phosphate synthase (EC 4.3.2.10); phosphoribosyl-AMP cyclohydrolase (EC 3.5.4.19); phosphoribosyl-ATP diphosphatase (EC 3.6.1.31). Genes: hisI (Bcop_0958, F3ZUK0)
  5-[(5-phospho-1-deoxy-D-ribulos-1-ylimino)methylamino]-1-(5-phospho-beta-D-ribosyl)imidazole-4-carboxamide + L-glutamine = D-erythro-1-(imidazol-4-yl)glycerol 3-phosphate + 5-amino-1-(5-phospho-beta-D-ribosyl)imidazole-4-carboxamide + L-glutamate + H(+) [RHEA:24793]
  1-(5-phospho-beta-D-ribosyl)-5'-AMP + H2O = 1-(5-phospho-beta-D-ribosyl)-5-[(5-phospho-beta-D-ribosylamino)methylideneamino]imidazole-4-carboxamide [RHEA:20049]
  1-(5-phospho-beta-D-ribosyl)-ATP + H2O = 1-(5-phospho-beta-D-ribosyl)-5'-AMP + diphosphate + H(+) [RHEA:22828]
Step 6 of 9: imidazoleglycerol-phosphate dehydratase (EC 4.2.1.19); histidinol-phosphatase (EC 3.1.3.15). Genes: hisB (Bcop_0956, F3ZUJ8)
  D-erythro-1-(imidazol-4-yl)glycerol 3-phosphate = 3-(imidazol-4-yl)-2-oxopropyl phosphate + H2O [RHEA:11040]
  L-histidinol phosphate + H2O = L-histidinol + phosphate [RHEA:14465]
Step 7 of 9: histidinol-phosphate transaminase (EC 2.6.1.9). Genes: hisC (Bcop_0955, F3ZUJ7)
  L-histidinol phosphate + 2-oxoglutarate = 3-(imidazol-4-yl)-2-oxopropyl phosphate + L-glutamate [RHEA:23744]
Step 8 of 9: histidinol-phosphatase (EC 3.1.3.15). Genes: Bcop_1251 (F3ZNB4)
  L-histidinol phosphate + H2O = L-histidinol + phosphate [RHEA:14465]
Step 9 of 9: histidinol dehydrogenase (EC 1.1.1.23). Genes: hisD (Bcop_0954, F3ZUJ6)
  L-histidinol + 2 NAD(+) + H2O = L-histidine + 2 NADH + 3 H(+) [RHEA:20641]

Pathway: L-histidine biosynthesis (amino-acid biosynthesis) in Bacteroides coprosuis DSM 18011.
